Organism: Cladophialophora bantiana CBS 173.52. Proteins placed by automatic annotation (unreviewed entries).

Other members. Genes: Z519_00890 (A0A0D2GLG5)

Pathway: 7,8-dihydroneopterin triphosphate biosynthesis (cofactor biosynthesis) in Cladophialophora bantiana CBS 173.52.
